One subsystem of EMBL GEMs Granulicella mallensis MP5ACTX8, a genome-scale metabolic model of Granulicella mallensis MP5ACTX8: 4 reactions and 3 genes.
The model file names no subsystems; reactions are grouped by the subsystem or pathway that their identifiers have in BiGG, VMH, KEGG or MetaCyc, so a group may be only a fragment of its pathway.

- Acetyl-CoA + Decanoyl CoA ⇌ 3-Oxododecanoyl-CoA + CoA in the cytosol. Acetyl CoA C acyltransferase  decanoyl CoA (EC 2.3.1.16), no gene assigned.
- O2 + 2 2-Methylbutanoyl-CoA → 2 H2O + 2 Trans-2-Methylbut-2-enoyl-CoA in the cytosol. Acyl CoA dehydrogenase  2 methylbutnoyl CoA (EC 1.3.99.2), encoded by WP_014265307.1.
- NAD+ + Decanoyl CoA ⇌ Trans-Dec-2-enoyl-CoA + H+ + NADH in the cytosol. Acyl CoA dehydrogenase  decanoyl CoA (EC 1.1.1, 1.3.99.3), encoded by WP_014265307.1.
- Acetyl-CoA + 17 H+ + 6 Malonyl-CoA + 12 NADPH → 6 CO2 + 7 CoA + 5 H2O + 12 NADP+ + Tetradecanoate (n-C14:0) in the cytosol. B-ketoacyl synthetase (n-C14:0) (EC 2.3.1.41), encoded by WP_014264206.1 and WP_014267925.1.

Subsystem: Lipids